phaeogem Chordaria linearis: UDP-N-acetylmuramoyl-pentapeptide biosynthesis II (lysine-containing)
Organism: Chordaria linearis
4 reactions and 2 genes.

1. D-AlanineD-Alanine ligase (ADP-forming) (DALADALALIG-RXN)
   2 D-alanine + ATP -> H+ + D-alanyl-D-alanine + phosphate + ADP  (cytosol)
   Genes: C_linearis_contig37_9278_1

2. Phosphoenolpyruvate:UDP-N-acetyl-D-glucosamine (UDPNACETYLGLUCOSAMENOLPYRTRANS-RXN)
   UDP-N-acetyl-α-D-glucosamine + phosphoenolpyruvate -> UDP-N-acetyl-α-D-glucosamine-enolpyruvate + phosphate  (cytosol)
   Genes: C_linearis_contig24_6223_1

3. UDP-N-acetylmuramate:NADP+ oxidoreductase (UDPNACETYLMURAMATEDEHYDROG-RXN)
   H+ + NADPH + UDP-N-acetyl-α-D-glucosamine-enolpyruvate -> NADP+ + UDP-N-acetyl-α-D-muramate  (cytosol)
   Genes: C_linearis_contig37_9278_1

4. UDP-N-acetylmuramate:L-alanine ligase (ADP-forming) (UDP-NACMUR-ALA-LIG-RXN)
   UDP-N-acetyl-α-D-muramate + ATP + L-alanine -> ADP + H+ + phosphate + UDP-N-acetyl-α-D-muramoyl-L-alanine  (cytosol)
   Genes: C_linearis_contig37_9278_1